Fructose Metabolism (SMP0422289)

Organism: Bacteroides sp. 2_2_4
Category: Metabolite Pathway / Metabolic
Propagated by homology from SMP0000930

Description:
Fructose metabolism begins with the transport of Beta-D-fructofuranose through a fructose PTS permease, resulting in a Beta-D-fructofuranose 1-phosphate. This compound is phosphorylated by an ATP driven 1-phosphofructokinase resulting in a fructose 1,6-biphosphate. This compound can either react with a fructose bisphosphate aldolase class 1 resulting in D-glyceraldehyde 3-phosphate and a dihydroxyacetone phosphate or through a fructose biphosphate aldolase class 2 resulting in a D-glyceraldehyde 3-phosphate. This compound can then either react in a reversible triosephosphate isomerase resulting in a dihydroxyacetone phosphate or react with a phosphate through a NAD dependent Glyceraldehyde 3-phosphate dehydrogenase resulting in a glyceric acid 1,3-biphosphate. This compound is desphosphorylated by a phosphoglycerate kinase resulting in a 3-phosphoglyceric acid.This compound in turn can either react with a 2,3-bisphosphoglycerate-independent phosphoglycerate mutase or a 2,3-bisphosphoglycerate-independent phosphoglycerate mutase resulting in a 2-phospho-D-glyceric acid. This compound interacts with an enolase resulting in a phosphoenolpyruvic acid and water. Phosphoenolpyruvic acid can react either through a AMP driven phosphoenoylpyruvate synthase or a ADP driven pyruvate kinase protein complex resulting in a pyruvic acid. Pyruvic acid reacts with CoA through a NAD driven pyruvate dehydrogenase complex resulting in a carbon dioxide and a Acetyl-CoA which gets incorporated into the TCA cycle pathway.

Reactions among these elements:
1. Dihydroxyacetone phosphate <=> D-Glyceraldehyde 3-phosphate; enzyme: Triosephosphate isomerase, triosephosphate isomerase
2. D-Glyceraldehyde 3-phosphate + NAD => Glyceric acid 1,3-biphosphate + Phosphate + NADH; enzyme: Glyceraldehyde-3-phosphate dehydrogenase
3. Glyceric acid 1,3-biphosphate + Adenosine diphosphate => Adenosine triphosphate + 3-Phosphoglyceric acid; enzyme: phosphoglycerate kinase
4. 3-Phosphoglyceric acid => 2-Phospho-D-glyceric acid; enzyme: 2,3-bisphosphoglycerate-independent phosphoglycerate mutase
5. 2-Phospho-D-glyceric acid => Phosphoenolpyruvic acid + Water; enzyme: enolase
6. Phosphoenolpyruvic acid + Adenosine diphosphate + Hydrogen Ion => Adenosine triphosphate + Pyruvic acid; enzyme: pyruvate kinase, Pyruvate kinase
7. NAD + Coenzyme A + Pyruvic acid => Acetyl-CoA + Carbon dioxide + NADH

Proteins:
Glyceraldehyde-3-phosphate dehydrogenase; Phosphoglycerate kinase; 2,3-bisphosphoglycerate-dependent phosphoglycerate mutase; Enolase; Pyruvate kinase; Ribokinase; Deoxyribose-phosphate aldolase; Triosephosphate isomerase; 2,3-bisphosphoglycerate-independent phosphoglycerate mutase

Genes in the diagram:
ppdK

Compounds and other labels in the diagram:
2-Phospho-D-glyceric acid; 3-Phosphoglyceric acid; Acetyl-CoA; Adenosine diphosphate; Adenosine monophosphate; Adenosine triphosphate; Carbon dioxide; Coenzyme A; D-Glyceraldehyde 3-phosphate; Dihydroxyacetone phosphate; Fructose 1,6-bisphosphate; Glyceric acid 1,3-biphosphate; Hydrogen Ion; Magnesium; NAD; NADH; Phosphate; Phosphoenolpyruvic acid; Protein; Pyruvic acid; Rhamnose; Water; β-D-fructofuranose; β-D-fructofuranose 1-phosphate